Organism: Rubellimicrobium mesophilum DSM 19309. Proteins placed by automatic annotation (unreviewed entries).

Sub-pathway: GMP from XMP (L-Gln route)
Step 1 of 1: GMP synthase (glutamine-hydrolyzing) (EC 6.3.5.2). Genes: guaA (Rumeso_04690, A0A017HII3)
  XMP + L-glutamine + ATP + H2O = GMP + L-glutamate + AMP + diphosphate + 2 H(+) [RHEA:11680]

Pathway: GMP biosynthesis (purine metabolism) in Rubellimicrobium mesophilum DSM 19309.
